Tetrahydrobiopterin biosynthesis in Smittium mucronatum

Class: Cofactor biosynthesis. Proteins placed by automatic annotation (unreviewed entries).

Other members. Genes: AYI68_g5756 (A0A1R0GTD9)
